Organism: [Torrubiella] hemipterigena. Proteins placed by automatic annotation (unreviewed entries).

Sub-pathway: protoheme from protoporphyrin-IX
Step 1 of 1: protoporphyrin ferrochelatase (EC 4.98.1.1). Genes: VHEMI00543 (A0A0A1T2M7)
  heme b + 2 H(+) = protoporphyrin IX + Fe(2+) [RHEA:22584]

Pathway: protoheme biosynthesis (porphyrin-containing compound metabolism) in [Torrubiella] hemipterigena.
